Ether lipid metabolism - Fusarium musae
KEGG pathway fmu00565
Organism: Fusarium musae (Eukaryotes > Fungi > Ascomycetes > Sordariomycetes)
The steps and any description are KEGG's general ones. This genome's genes are matched to them by orthology.
Class: Metabolism > Lipid metabolism

## Reactions
O-1-Alk-1-enyl-2-acyl-sn-glycero-3-phosphoethanolamine => 1-(1-Alkenyl)-sn-glycero-3-phosphoethanolamine. O-1-Alk-1-enyl-2-acyl-sn-glycero-3-phosphoethanolamine + H2O <=> 1-(1-Alkenyl)-sn-glycero-3-phosphoethanolamine + Carboxylate (R07379, EC 3.1.1.4). Catalysed by TAG lipase / steryl ester hydrolase / phospholipase A2 / LPA acyltransferase: J7337_003259; cytosolic phospholipase A2: J7337_010716, J7337_012929.
O-1-Alk-1-enyl-2-acyl-sn-glycero-3-phosphoethanolamine => 1-Alkenyl-2-acylglycerol. O-1-Alk-1-enyl-2-acyl-sn-glycero-3-phosphoethanolamine + H2O <=> 1-Alkenyl-2-acylglycerol + Ethanolamine phosphate (R07381, EC 3.1.4.3). Catalysed by phospholipase C: J7337_007648.
O-1-Alk-1-enyl-2-acyl-sn-glycero-3-phosphoethanolamine <=> 1-Alkenyl-2-acylglycerol. O-1-Alk-1-enyl-2-acyl-sn-glycero-3-phosphoethanolamine + CMP <=> 1-Alkenyl-2-acylglycerol + CDP-ethanolamine (R07384, EC 2.7.8.1). Catalysed by ethanolaminephosphotransferase: J7337_003965, J7337_008307.
O-1-Alk-1-enyl-2-acyl-sn-glycero-3-phosphoethanolamine => 2-Acyl-1-(1-alkenyl)-sn-glycero-3-phosphate. O-1-Alk-1-enyl-2-acyl-sn-glycero-3-phosphoethanolamine + H2O <=> 2-Acyl-1-(1-alkenyl)-sn-glycero-3-phosphate + Ethanolamine (R07385, EC 3.1.4.4). Catalysed by phospholipase D1/2: J7337_004641, J7337_005552, J7337_010722.
2-Acetyl-1-alkyl-sn-glycero-3-phosphocholine => 1-Organyl-2-lyso-sn-glycero-3-phosphocholine. 2-Acetyl-1-alkyl-sn-glycero-3-phosphocholine + H2O <=> 1-Organyl-2-lyso-sn-glycero-3-phosphocholine + Acetate (R04452, EC 3.1.1.47). Catalysed by platelet-activating factor acetylhydrolase: J7337_001736, J7337_006603; platelet-activating factor acetylhydrolase IB subunit alpha: PAC1 (J7337_004752).
1-Organyl-2-lyso-sn-glycero-3-phosphocholine => 2-Acetyl-1-alkyl-sn-glycero-3-phosphocholine. Acetyl-CoA + 1-Organyl-2-lyso-sn-glycero-3-phosphocholine <=> CoA + 2-Acetyl-1-alkyl-sn-glycero-3-phosphocholine (R03437, EC 2.3.1.67). Catalysed by lysophospholipid acyltransferase: J7337_005239.
1-Radyl-2-acyl-sn-glycero-3-phosphocholine => 1-Organyl-2-lyso-sn-glycero-3-phosphocholine. 1-Radyl-2-acyl-sn-glycero-3-phosphocholine + H2O <=> 1-Organyl-2-lyso-sn-glycero-3-phosphocholine + Carboxylate (R07387, EC 3.1.1.4). Catalysed by TAG lipase / steryl ester hydrolase / phospholipase A2 / LPA acyltransferase: J7337_003259; cytosolic phospholipase A2: J7337_010716, J7337_012929.
1-Alkyl-2-acylglycerol => 1-Alkyl-2-acylglycerophosphoethanolamine. CDP-ethanolamine + 1-Alkyl-2-acylglycerol <=> CMP + 1-Alkyl-2-acylglycerophosphoethanolamine (R06364, EC 2.7.8.1). Catalysed by ethanolaminephosphotransferase: J7337_003965, J7337_008307.
O-Alkylglycerone phosphate => 1-Alkyl-sn-glycero-3-phosphate. 1-Alkyl-sn-glycero-3-phosphate + NADP+ <=> O-Alkylglycerone phosphate + NADPH + H+ (R04360, EC 1.1.1.101). Catalysed by 1-acylglycerone phosphate reductase: J7337_007256, J7337_013013, J7337_013797.
